One carbon pool by folate - Antechinus flavipes (yellow-footed antechinus)
KEGG pathway afz00670
Organism: Antechinus flavipes (yellow-footed antechinus) (Eukaryotes > Animals > Mammals > other Metatheria)
Derived from the reference map by orthology, which does not show that the pathway is active here.
Class: Metabolism > Metabolism of cofactors and vitamins

[C1-unit interconversion, eukaryotes (module M00141, complete in this genome)]
(1) Tetrahydrofolate <=> 5,10-Methylenetetrahydrofolate. 5,10-Methylenetetrahydrofolate + Glycine + H2O <=> Tetrahydrofolate + L-Serine (R00945, EC 2.1.2.1). Catalysed by glycine hydroxymethyltransferase: SHMT2 (127564200).
(2) 5,10-Methylenetetrahydrofolate <=> 5,10-Methenyltetrahydrofolate. 5,10-Methylenetetrahydrofolate + NADP+ <=> 5,10-Methenyltetrahydrofolate + NADPH (R01220, EC 1.5.1.5). Catalysed by methylenetetrahydrofolate dehydrogenase (NADP+) / methenyltetrahydrofolate cyclohydrolase / formyltetrahydrofolate synthetase: MTHFD1 (127549617).
(3) 5,10-Methenyltetrahydrofolate <=> 10-Formyltetrahydrofolate. 5,10-Methenyltetrahydrofolate + H2O <=> 10-Formyltetrahydrofolate + H+ (R01655, EC 3.5.4.9). Catalysed by methylenetetrahydrofolate dehydrogenase (NADP+) / methenyltetrahydrofolate cyclohydrolase / formyltetrahydrofolate synthetase: MTHFD1.
(4) 10-Formyltetrahydrofolate <=> Tetrahydrofolate. Tetrahydrofolate + Formate + ATP <=> ADP + Orthophosphate + 10-Formyltetrahydrofolate (R00943, EC 6.3.4.3). Catalysed by methylenetetrahydrofolate dehydrogenase (NADP+) / methenyltetrahydrofolate cyclohydrolase / formyltetrahydrofolate synthetase: MTHFD1; monofunctional C1-tetrahydrofolate synthase, mitochondrial: MTHFD1L (127562325).

[Methionine degradation (module M00035, complete in this genome)]
(1) L-Methionine => S-Adenosyl-L-methionine. Orthophosphate + Diphosphate + S-Adenosyl-L-methionine <=> ATP + L-Methionine + H2O (R00177, EC 2.5.1.6). Catalysed by S-adenosylmethionine synthetase: MAT2A (127547442), MAT2B (127550169), MAT1A (127551846).
(2) S-Adenosyl-L-methionine => S-Adenosyl-L-homocysteine. S-Adenosyl-L-methionine + DNA cytosine <=> S-Adenosyl-L-homocysteine + 5-Methylcytosine in DNA (R04858, EC 2.1.1.37). Catalysed by DNA (cytosine-5)-methyltransferase 1: DNMT1 (127544718); DNA (cytosine-5)-methyltransferase 3: DNMT3A (127548781).
(3) S-Adenosyl-L-homocysteine => L-Homocysteine. S-Adenosyl-L-homocysteine + H2O <=> Adenosine + L-Homocysteine (R00192, EC 3.13.2.1). Catalysed by adenosylhomocysteinase: AHCYL2 (127539024), AHCY (127550336), 127554007, AHCYL1 (127559367).
(4) L-Serine + L-Homocysteine => L-Cystathionine. L-Serine + L-Homocysteine <=> L-Cystathionine + H2O (R01290, EC 4.2.1.22). Catalysed by cystathionine beta-synthase: CBS (127553792).

[Betaine biosynthesis, choline => betaine (module M00555, complete in this genome)]
(1) Choline => Betaine aldehyde. Choline + Acceptor <=> Betaine aldehyde + Reduced acceptor (R01025, EC 1.1.99.1). Catalysed by choline dehydrogenase: CHDH (127550224).
(2) Betaine aldehyde => Betaine. Betaine aldehyde + NAD+ + H2O <=> Betaine + NADH + 2 H+ (R02565, EC 1.2.1.8). Catalysed by aldehyde dehydrogenase family 7 member A1: ALDH7A1 (127560239). Alternatively: Betaine aldehyde + NADP+ + H2O <=> Betaine + NADPH + 2 H+ (R02566, EC 1.2.1.8). Catalysed by aldehyde dehydrogenase family 7 member A1: ALDH7A1.

[Betaine metabolism, animals, betaine => glycine (module M00974, complete in this genome)]
(1) Betaine => N,N-Dimethylglycine. Betaine + L-Homocysteine <=> N,N-Dimethylglycine + L-Methionine (R02821, EC 2.1.1.5). Catalysed by betaine-homocysteine S-methyltransferase: 127558468.
(2) N,N-Dimethylglycine => Sarcosine. N,N-Dimethylglycine + Tetrahydrofolate + Electron-transferring flavoprotein <=> Sarcosine + 5,10-Methylenetetrahydrofolate + Reduced electron-transferring flavoprotein (R01565, EC 1.5.8.4). Catalysed by dimethylglycine dehydrogenase: DMGDH (127558452).
(3) Sarcosine => Glycine. Sarcosine + Tetrahydrofolate + Electron-transferring flavoprotein <=> Glycine + 5,10-Methylenetetrahydrofolate + Reduced electron-transferring flavoprotein (R00611, EC 1.5.8.3). Catalysed by sarcosine dehydrogenase: SARDH (127550957).

[Further reactions]
- L-Cystathionine => L-Cysteine. L-Cystathionine + H2O <=> L-Cysteine + Ammonia + 2-Oxobutanoate (R01001, EC 4.4.1.1). Catalysed by cystathionine gamma-lyase: CTH (127563164).
- 5-Methyltetrahydrofolate <=> Tetrahydrofolate. 5-Methyltetrahydrofolate + L-Homocysteine <=> Tetrahydrofolate + L-Methionine (R00946, EC 2.1.1.13). Catalysed by 5-methyltetrahydrofolate--homocysteine methyltransferase: MTR (127559624).
- Tetrahydrofolate <=> 5,10-Methylenetetrahydrofolate. [Protein]-S8-aminomethyldihydrolipoyllysine + Tetrahydrofolate <=> Dihydrolipoylprotein + 5,10-Methylenetetrahydrofolate + Ammonia (R04125, EC 2.1.2.10). Catalysed by glycine cleavage system T protein (aminomethyltransferase): AMT (127554801).
- 5,10-Methylenetetrahydrofolate => 5-Methyltetrahydrofolate. 5-Methyltetrahydrofolate + NADP+ <=> 5,10-Methylenetetrahydrofolate + NADPH + H+ (R01224, EC 1.5.1.53). Catalysed by methylenetetrahydrofolate reductase (NADPH): MTHFR (127555865).
- 5,10-Methylenetetrahydrofolate <=> Dihydrofolate. dUMP + 5,10-Methylenetetrahydrofolate <=> Dihydrofolate + dTMP (R02101, EC 2.1.1.45). Catalysed by thymidylate synthase: TYMS (127543974).
- Dihydrofolate <=> Tetrahydrofolate. Tetrahydrofolate + NAD+ <=> Dihydrofolate + NADH + H+ (R00936, EC 1.5.1.3). Catalysed by dihydrofolate reductase: DHFR (127559141).
- Dihydrofolate <=> Tetrahydrofolate. Tetrahydrofolate + NADP+ <=> Dihydrofolate + NADPH + H+ (R00939, EC 1.5.1.3). Catalysed by dihydrofolate reductase: DHFR.
- 5,10-Methenyltetrahydrofolate => Folinic acid. Folinic acid <=> 5,10-Methenyltetrahydrofolate + H2O (R02300, EC 2.1.2.10). Catalysed by glycine cleavage system T protein (aminomethyltransferase): AMT.
- Folinic acid => 5,10-Methenyltetrahydrofolate. ATP + Folinic acid + H+ <=> ADP + Orthophosphate + 5,10-Methenyltetrahydrofolate (R02301, EC 6.3.3.2). Catalysed by 5-formyltetrahydrofolate cyclo-ligase: MTHFS (127551426).
- 5,10-Methenyltetrahydrofolate <=> 5-Formiminotetrahydrofolate. 5-Formiminotetrahydrofolate + H+ <=> 5,10-Methenyltetrahydrofolate + Ammonia (R02302, EC 4.3.1.4). Catalysed by glutamate formiminotransferase / formiminotetrahydrofolate cyclodeaminase: FTCD (127562533).
- 5-Formiminotetrahydrofolate <=> Tetrahydrofolate. 5-Formiminotetrahydrofolate + L-Glutamate <=> Tetrahydrofolate + N-Formimino-L-glutamate (R02287, EC 2.1.2.5). Catalysed by glutamate formiminotransferase / formiminotetrahydrofolate cyclodeaminase: FTCD.
- 5,10-Methenyltetrahydrofolate => Tetrahydrofolate. 5'-Phosphoribosylglycinamide + 5,10-Methenyltetrahydrofolate + H2O <=> 5'-Phosphoribosyl-N-formylglycinamide + Tetrahydrofolate (R04326, EC 2.1.2.2). Catalysed by phosphoribosylamine--glycine ligase / phosphoribosylglycinamide formyltransferase / phosphoribosylformylglycinamidine cyclo-ligase: GART (127553854).
- Folinic acid => Tetrahydrofolate. Folinic acid + L-Glutamate <=> Tetrahydrofolate + N-Formyl-L-glutamate (R03189, EC 2.1.2.5). Catalysed by glutamate formiminotransferase / formiminotetrahydrofolate cyclodeaminase: FTCD.
- 10-Formyltetrahydrofolate <=> Tetrahydrofolate. 10-Formyltetrahydrofolate + 5'-Phosphoribosylglycinamide <=> Tetrahydrofolate + 5'-Phosphoribosyl-N-formylglycinamide (R04325, EC 2.1.2.2). Catalysed by phosphoribosylamine--glycine ligase / phosphoribosylglycinamide formyltransferase / phosphoribosylformylglycinamidine cyclo-ligase: GART.
- 10-Formyltetrahydrofolate <=> Tetrahydrofolate. 10-Formyltetrahydrofolate + 1-(5'-Phosphoribosyl)-5-amino-4-imidazolecarboxamide <=> Tetrahydrofolate + 1-(5'-Phosphoribosyl)-5-formamido-4-imidazolecarboxamide (R04560, EC 2.1.2.3). Catalysed by phosphoribosylaminoimidazolecarboxamide formyltransferase / IMP cyclohydrolase: ATIC (127553142).
- Glycine + S-Adenosyl-L-methionine => Sarcosine + S-Adenosyl-L-homocysteine. S-Adenosyl-L-methionine + Glycine <=> S-Adenosyl-L-homocysteine + Sarcosine (R00367, EC 2.1.1.20). Catalysed by glycine N-methyltransferase: GNMT (127561759).
- L-Homocysteine => L-Methionine. S-Methyl-L-methionine + L-Homocysteine <=> 2 L-Methionine (R11063, EC 2.1.1.10). Catalysed by homocysteine S-methyltransferase: 127558484.
- Folate => Tetrahydrofolate. Tetrahydrofolate + 2 NAD+ <=> Folate + 2 NADH + 2 H+ (R00937, EC 1.5.1.3). Catalysed by dihydrofolate reductase: DHFR.
- Folate => Tetrahydrofolate. Tetrahydrofolate + 2 NADP+ <=> Folate + 2 NADPH + 2 H+ (R00940, EC 1.5.1.3). Catalysed by dihydrofolate reductase: DHFR.
- Folate <=> Dihydrofolate. Dihydrofolate + NAD+ <=> Folate + NADH + H+ (R02235, EC 1.5.1.3). Catalysed by dihydrofolate reductase: DHFR.
- Folate <=> Dihydrofolate. Dihydrofolate + NADP+ <=> Folate + NADPH + H+ (R02236, EC 1.5.1.3). Catalysed by dihydrofolate reductase: DHFR.

[Other genes on the map]
- GLDC (127555316): LOW QUALITY PROTEIN: glycine dehydrogenase (decarboxylating), mitochondrial [K00281; EC 1.4.4.2]
- DLD (127564815): dihydrolipoyl dehydrogenase, mitochondrial [K00382; EC 1.8.1.4]
- GCSH (127548666): glycine cleavage system H protein, mitochondrial [K02437]

[Modules complete in this genome]
- Methionine degradation (M00035)
- C1-unit interconversion, eukaryotes (M00141)
- Cysteine biosynthesis, homocysteine + serine => cysteine (M00338)
- Betaine biosynthesis, choline => betaine (M00555)
- Glycine cleavage system (M00621)
- Betaine metabolism, animals, betaine => glycine (M00974)
